Organism: Shewanella maritima. Proteins placed by automatic annotation (unreviewed entries).

Sub-pathway: N-formimidoyl-L-glutamate from L-histidine
Step 1 of 3: histidine ammonia-lyase (EC 4.3.1.3). Genes: hutH (EXU30_10830, A0A411PHW6)
  L-histidine = trans-urocanate + NH4(+) [RHEA:21232]
Step 2 of 3: urocanate hydratase (EC 4.2.1.49). Genes: hutU (EXU30_10825, A0A411PIB4)
  4-imidazolone-5-propanoate = trans-urocanate + H2O [RHEA:13101]
Step 3 of 3: imidazolonepropionase (EC 3.5.2.7). Genes: hutI (EXU30_10815, A0A411PMY4)
  4-imidazolone-5-propanoate + H2O = N-formimidoyl-L-glutamate [RHEA:23660]

Pathway: L-histidine degradation into L-glutamate (amino-acid degradation) in Shewanella maritima.
